Molybdopterin biosynthesis in Sphingobacterium athyrii

Class: Cofactor biosynthesis. Proteins placed by automatic annotation (unreviewed entries).

Member: molybdopterin adenylyltransferase (EC 2.7.7.75). Genes: DCO56_05515 (A0A363P0K2)
  molybdopterin + ATP + H(+) = adenylyl-molybdopterin + diphosphate [RHEA:31331]
Member: molybdopterin molybdotransferase (EC 2.10.1.1). Genes: DCO56_05490 (A0A363P0C3)
  adenylyl-molybdopterin + molybdate = Mo-molybdopterin + AMP + H(+) [RHEA:35047]
Member: GTP 3',8-cyclase (EC 4.1.99.22). Genes: moaA (DCO56_05485, A0A363P073)
  GTP + AH2 + S-adenosyl-L-methionine = (8S)-3',8-cyclo-7,8-dihydroguanosine 5'-triphosphate + 5'-deoxyadenosine + L-methionine + A + H(+) [RHEA:49576]
